PpGpp biosynthesis in Thiolapillus brandeum

Class: Purine metabolism. Proteins placed by automatic annotation (unreviewed entries).

Sub-pathway: ppGpp from GDP
Step 1 of 1: guanosine-3',5'-bis(diphosphate) 3'-diphosphatase (EC 3.1.7.2). Genes: TBH_C2036 (A0A7U6JJG6)
  guanosine 3',5'-bis(diphosphate) + H2O = GDP + diphosphate + H(+) [RHEA:14253]
